Organism: Herbaspirillum seropedicae SmR1, genome GCF_000143225.1 (Betaproteobacteria); 9 of 12 orthologous groups of one pathway present.

- AtpA, FoF1-type ATP synthase, alpha subunit (COG0056; EC 7.1.2.2): HSERO_RS21815 (WP_013236286.1, 513 aa)
  ATP + H2O + 4 H(+)(in) = ADP + phosphate + 5 H(+)(out)
- AtpD, FoF1-type ATP synthase, beta subunit (COG0055; EC 7.1.2.2): HSERO_RS21805 (WP_008332979.1, 466 aa)
  ATP + H2O + 4 H(+)(in) = ADP + phosphate + 5 H(+)(out)
- AtpG, FoF1-type ATP synthase, gamma subunit (COG0224; EC 7.1.2.2): HSERO_RS21810 (WP_013236285.1, 290 aa)
  ATP + H2O + 4 H(+)(in) = ADP + phosphate + 5 H(+)(out)
- AtpH, FoF1-type ATP synthase, delta subunit (COG0712; EC 7.1.2.2): HSERO_RS21820 (WP_013236287.1, 177 aa)
  ATP + H2O + 4 H(+)(in) = ADP + phosphate + 5 H(+)(out)
- AtpC, FoF1-type ATP synthase, epsilon subunit (COG0355; EC 7.1.2.2): HSERO_RS21800 (WP_013236284.1, 140 aa)
  ATP + H2O + 4 H(+)(in) = ADP + phosphate + 5 H(+)(out)
- AtpB, FoF1-type ATP synthase, membrane subunit a (COG0356; EC 7.1.2.2): HSERO_RS21835 (WP_013236289.1, 273 aa)
  ATP + H2O + 4 H(+)(in) = ADP + phosphate + 5 H(+)(out)
- AtpF, FoF1-type ATP synthase, membrane subunit b or b' (COG0711; EC 7.1.2.2): HSERO_RS21825 (WP_013236288.1, 156 aa)
  ATP + H2O + 4 H(+)(in) = ADP + phosphate + 5 H(+)(out)
- AtpE, FoF1-type ATP synthase, membrane subunit c/Archaeal/vacuolar-type H+-ATPase, subunit K (COG0636; EC 7.1.2.2): HSERO_RS21830 (WP_006461334.1, 81 aa)
  ATP + H2O + 4 H(+)(in) = ADP + phosphate + 5 H(+)(out)
- AtpI, FoF1-type ATP synthase accessory protein AtpI (COG3312; EC 7.1.2.2): HSERO_RS21840 (WP_013236290.1, 114 aa)
  ATP + H2O + 4 H(+)(in) = ADP + phosphate + 5 H(+)(out)
Not found in this genome: AtpZ (COG5336), Atp1 (COG5756), AtpR (COG5757)

Pathway or system: FoF1-type ATP synthase.
